Cacng3
Organism: Rattus norvegicus (translated from human by orthology)
Evidence: text mining, prediction, high-throughput screens or automatic expansion of pathway diagrams; not curated as such by hand
Identifier: Q8VHX0
Protein name: Voltage-dependent calcium channel gamma-3 subunit

Text-mined or predicted regulation:
1. Transcription factors without a cited paper, each regulates transcription of Cacng3: A0A8I5ZMQ8, A6IHU9, Egr1, Esr1, Fos, Gata3, Prdm14, Tp53 [PAZAR, DoRothEA confidence D]; Myc [RegNetwork, TRED, DoRothEA confidence D]